Nucleotide Salvage Pathway in Acinetobacter boissieri ANC 4422
Subsystem of EMBL GEMs Acinetobacter boissieri ANC 4422, a genome-scale metabolic model of Acinetobacter boissieri ANC 4422. It holds 85 reactions and 53 genes.
The model file names no subsystems; reactions are grouped by the subsystem or pathway that their identifiers have in BiGG, VMH, KEGG or MetaCyc, so a group may be only a fragment of its pathway.

- AMP + ATP <-> 2 ADP in the cytosol. Adenylate kinase (EC 2.7.4.3), encoded by WP_092746725.1.
- AMP + GTP <-> ADP + GDP in the cytosol. Adentylate kinase (GTP) (EC 2.7.4.4), encoded by WP_092746725.1.
- ATP -> CAMP + Diphosphate in the cytosol. Adenylate cyclase (EC 4.6.1.1), encoded by WP_092747127.1 or WP_092748365.1.
- CAMP + H2O -> AMP + H+ in the cytosol. 3',5'-cyclic-nucleotide phosphodiesterase (EC 3.1.4.53), encoded by WP_092746287.1 or WP_092747107.1.
- ADPribose + H2O -> AMP + 2 H+ + Alpha-D-Ribose 5-phosphate in the cytosol. ADPribose diphosphatase (EC 3.6.1.13), encoded by WP_092748258.1 or WP_092748346.1 or WP_092749346.1.
- ATP + H+ + H2O -> ITP + Ammonium in the cytosol. ATP amine hydrolysis (spontaneous) (EC 3.5.4.18), spontaneous (no gene).
- AMP + ITP <-> ADP + IDP in the cytosol. Adentylate kinase (ITP), encoded by WP_092746725.1.
- H2O + ITP -> H+ + IDP + Phosphate in the cytosol. Nucleoside-triphosphatase (ITP) (EC 3.6.1.5), encoded by WP_092746347.1.
- H2O + ITP -> H+ + IMP + Diphosphate in the cytosol. Nucleoside triphosphate pyrophosphorylase (itp) (EC 3.6.1.8), encoded by WP_092749506.1 or WP_092749896.1.
- H2O + IMP -> Inosine + Phosphate in the cytosol. 5'-nucleotidase (IMP) (EC 3.1.3.5), encoded by WP_092746871.1.
- H2O + Inosine -> Hypoxanthine + D-Ribose in the cytosol. Inosine hydrolase (EC 3.2.2.8), encoded by WP_092747180.1.
- Hypoxanthine + 5-Phospho-alpha-D-ribose 1-diphosphate -> IMP + Diphosphate in the cytosol. Hypoxanthine phosphoribosyltransferase (Hypoxanthine) (EC 2.4.2.8), encoded by WP_092749969.1.
- Deoxyinosine + Phosphate <-> 2-Deoxy-D-ribose 1-phosphate + Hypoxanthine in the cytosol. Purine-nucleoside phosphorylase (Deoxyinosine) (EC 2.4.2.4), no gene assigned.
- Deoxyuridine + Phosphate <-> 2-Deoxy-D-ribose 1-phosphate + Uracil in the cytosol. Deoxyuridine phosphorylase (EC 2.4.2.4), no gene assigned.
- Deoxyadenosine + Phosphate <-> 2-Deoxy-D-ribose 1-phosphate + Adenine in the cytosol. Purine-nucleoside phosphorylase (Deoxyadenosine) (EC 2.4.2.1), no gene assigned.
- Phosphate + Thymidine <-> 2-Deoxy-D-ribose 1-phosphate + Thymine in the cytosol. Thymidine phosphorylase (EC 2.4.2.4), no gene assigned.
- H+ + NADH + O2 + Uracil -> NAD+ + Ureidoacrylate peracid in the cytosol. Pyrimidine oxygenase, encoded by (WP_092746614.1 and WP_092746617.1) or (WP_092746617.1 and WP_092749470.1).
- H2O + Ureidoacrylate peracid -> Carbamate + H+ + Peroxyaminoacrylate in the cytosol. Peroxyureidoacrylate hydrolase (EC 3.5.1.110), encoded by WP_092746615.1.
- Carbamate + 2 H+ -> CO2 + Ammonium in the cytosol. Carbamate deaminase (EC 4.2.1.104), spontaneous (no gene).
- NADH + Peroxyaminoacrylate -> 3-Aminoacrylate + H2O + NAD+ in the cytosol. Peroxyaminoacrylate reductase, encoded by WP_092746616.1.
- 3-Aminoacrylate + H+ + H2O -> Malonate semialdehyde + Ammonium in the cytosol. 3-aminoacrylate hydrolase (EC 3.5.1.-), encoded by WP_092746611.1.
- 5-Phospho-alpha-D-ribose 1-diphosphate + Uracil -> Diphosphate + UMP in the cytosol. Uracil phosphoribosyltransferase (EC 2.4.2.9), encoded by WP_092749816.1.
- H2O + UMP -> Phosphate + Uridine in the cytosol. 5'-nucleotidase (UMP) (EC 3.1.3.5), encoded by WP_092746871.1 or WP_092746925.1 or WP_092749915.1.
- ATP + Uridine -> ADP + H+ + UMP in the cytosol. Uridine kinase  ATPUridine (EC 2.7.1.48), no gene assigned.
- ATP + UMP <-> ADP + UDP in the cytosol. UMP kinase (EC 2.7.4.4), encoded by WP_092747145.1 or WP_092749281.1.
- Cytosine + H+ + H2O -> Ammonium + Uracil in the cytosol. Cytosine deaminase (EC 3.5.4.1), encoded by WP_092749283.1.
- ATP + CMP <-> ADP + CDP in the cytosol. Cytidylate kinase (CMP) (EC 2.7.4.25), encoded by WP_092749281.1.
- ATP + CDP <-> ADP + CTP in the cytosol. Nucleoside-diphosphate kinase (ATP:CDP) (EC 2.7.4.6), encoded by WP_092746332.1 or WP_092746725.1.
- CTP + H2O -> CDP + H+ + Phosphate in the cytosol. Nucleoside-triphosphatase (CTP) (EC 3.6.1.5), encoded by WP_092746347.1.
- CDP + Reduced thioredoxin -> DCDP + H2O + Oxidized thioredoxin in the cytosol. Ribonucleoside-diphosphate reductase (CDP) (EC 1.17.4.1), encoded by WP_092747525.1 or WP_092749993.1 or (WP_092747846.1 and WP_092747848.1).
- ATP + DCMP <-> ADP + DCDP in the cytosol. Cytidylate kinase (dCMP) (EC 2.7.4.25), encoded by WP_092749281.1.
- ATP + DCDP <-> ADP + DCTP in the cytosol. Nucleoside-diphosphate kinase (ATP:dCDP) (EC 2.7.4.6), encoded by WP_092746332.1 or WP_092746725.1.
- DCTP + H+ + H2O -> DUTP + Ammonium in the cytosol. DCTP deaminase (EC 3.5.4.13), encoded by WP_092747663.1.
- DUTP + H2O -> DUMP + H+ + Diphosphate in the cytosol. DUTP diphosphatase (EC 3.6.1.23), encoded by WP_092747754.1.
- DUMP + H2O -> Deoxyuridine + Phosphate in the cytosol. 5'-nucleotidase (dUMP) (EC 3.1.3.89), encoded by WP_092746871.1 or WP_092746925.1 or WP_092749915.1.
- DUMP + 5,10-Methylenetetrahydrofolate -> 7,8-Dihydrofolate + DTMP in the cytosol. Thymidylate synthase (EC 2.1.1.45), encoded by WP_092747551.1 or WP_092749402.1.
- ATP + DTMP <-> ADP + DTDP in the cytosol. DTMP kinase (EC 2.7.4.9), encoded by WP_092746933.1.
- ATP + DTDP <-> ADP + DTTP in the cytosol. Nucleoside-diphosphate kinase (ATP:dTDP) (EC 2.7.4.6), encoded by WP_092746332.1 or WP_092746725.1.
- DTTP + H2O -> DTMP + H+ + Diphosphate in the cytosol. Nucleoside triphosphate pyrophosphorylase (dttp) (EC 3.6.1.19), encoded by WP_092749896.1.
- DTMP + H2O -> Phosphate + Thymidine in the cytosol. 5'-nucleotidase (dTMP) (EC 3.1.3.89), encoded by WP_092746871.1 or WP_092746925.1 or WP_092749915.1.
- ATP + Thymidine -> ADP + DTMP + H+ in the cytosol. Thymidine kinase (ATP:thymidine) (EC 2.7.1.21), no gene assigned.
- ATP + DUMP <-> ADP + DUDP in the cytosol. Uridylate kinase (dUMP) (EC 2.7.4.9), encoded by WP_092746933.1.
- ATP + DUDP <-> ADP + DUTP in the cytosol. Nucleoside-diphosphate kinase (ATP:dUDP) (EC 2.7.4.6), encoded by WP_092746332.1 or WP_092746725.1.
- DCTP + H2O -> DCMP + H+ + Diphosphate in the cytosol. Nucleoside triphosphate pyrophosphorylase (dctp) (EC 3.6.1.65), encoded by WP_092749896.1.
- DCMP + H2O -> Deoxycytidine + Phosphate in the cytosol. 5'-nucleotidase (dCMP) (EC 3.1.3.89), encoded by WP_092746871.1 or WP_092749915.1.
- CTP + H2O -> CMP + H+ + Diphosphate in the cytosol. Nucleoside triphosphate pyrophosphorylase (ctp) (EC 3.6.1.8), encoded by WP_092749896.1.
- 2 GTP -> 2 Diphosphate + Cyclic diguanosine monophosphate in the cytosol. Diguanylate cyclase, encoded by WP_092746467.1 or WP_092746468.1 or WP_092746496.1 or WP_092746514.1 or WP_092746515.1 or WP_092747148.1 or WP_092747483.1 or WP_092747996.1.
- GTP + H+ + H2O -> Ammonium + XTP in the cytosol. GTP amine hydrolysis (spontaneous), spontaneous (no gene).
- H2O + XTP -> H+ + Diphosphate + Xanthosine 5'-phosphate in the cytosol. Nucleoside triphosphate pyrophosphorylase (xtp) (EC 3.6.1.66), encoded by WP_092749506.1.
- H2O + Xanthosine 5'-phosphate -> Phosphate + Xanthosine in the cytosol. 5'-nucleotidase (XMP) (EC 3.1.3.5), encoded by WP_092746871.1 or WP_092749915.1.
- H2O + Xanthosine -> D-Ribose + Xanthine in the cytosol. Xanthosine hydrolase (EC 3.2.2.1), encoded by WP_092747180.1.
- H2O + NAD+ + Xanthine -> H+ + NADH + Urate in the cytosol. Xanthine dehydrogenase (EC 1.17.1.4), encoded by WP_092747967.1.
- 5-Phospho-alpha-D-ribose 1-diphosphate + Xanthine -> Diphosphate + Xanthosine 5'-phosphate in the cytosol. Xanthine phosphoribosyltransferase (EC 2.4.2.8), encoded by WP_092748429.1.
- GTP -> 3',5'-Cyclic GMP + Diphosphate in the cytosol. Guanylate cyclase (EC 4.6.1.2), encoded by WP_092748365.1.
- 3',5'-Cyclic GMP + H2O -> GMP + H+ in the cytosol. 3',5'-cyclic-nucleotide phosphodiesterase (EC 3.1.4.35), encoded by WP_092747107.1.
- ATP + GMP <-> ADP + GDP in the cytosol. Guanylate kinase (GMP:ATP) (EC 2.7.4.8), encoded by WP_092748665.1.
- GMP + H2O -> Guanosine + Phosphate in the cytosol. 5'-nucleotidase (GMP) (EC 3.1.3.5), encoded by WP_092746871.1 or WP_092749915.1.
- Guanine + H+ + H2O -> Ammonium + Xanthine in the cytosol. Guanine deaminase (EC 3.5.4.3), encoded by WP_092749971.1.
- Guanine + 5-Phospho-alpha-D-ribose 1-diphosphate -> GMP + Diphosphate in the cytosol. Guanine phosphoribosyltransferase (EC 2.4.2.8), encoded by WP_092749969.1.
- H2O + 5-Phosphoguanylyl(3->5)guanosine -> 2 GMP + H+ in the cytosol. Linear diguanylate phosphodiesterase, no gene assigned.
- ATP + GDP <-> ADP + GTP in the cytosol. Nucleoside-diphosphate kinase (ATP:GDP) (EC 2.7.4.6), encoded by WP_092746332.1 or WP_092746725.1.
- ATP + UDP <-> ADP + UTP in the cytosol. Nucleoside-diphosphate kinase (ATP:UDP) (EC 2.7.4.6), encoded by WP_092746332.1 or WP_092746725.1.
- H2O + UTP -> H+ + Diphosphate + UMP in the cytosol. Nucleoside triphosphate pyrophosphorylase (utp) (EC 3.6.1.8), encoded by WP_092749896.1.
- ATP + H+ + Nicotinate D-ribonucleotide <-> Deamino-NAD+ + Diphosphate in the cytosol. Nicotinate-nucleotide adenylyltransferase (EC 2.7.7.18), encoded by WP_092748974.1.
- DIMP + H2O -> Deoxyinosine + Phosphate in the cytosol. 5'-nucleotidase (dIMP), encoded by WP_092746871.1.
- CMP + H2O -> Cytidine + Phosphate in the cytosol. 5'-nucleotidase (CMP) (EC 3.1.3.91), encoded by WP_092746871.1 or WP_092749915.1.
- AMP + H2O -> Adenosine + Phosphate in the cytosol. 5'-nucleotidase (AMP) (EC 3.1.3.5), encoded by WP_092746871.1 or WP_092749915.1.
- Adenosine + H+ + H2O -> Inosine + Ammonium in the cytosol. Adenosine deaminase (EC 3.5.4.4), encoded by WP_092746774.1.
- Adenosine + ATP -> ADP + AMP + H+ in the cytosol. Adenosine kinase (EC 2.7.1.74), encoded by WP_092746725.1.
- GTP + H2O -> GDP + H+ + Phosphate in the cytosol. Nucleoside-triphosphatase (GTP) (EC 3.6.5.6), encoded by WP_092746347.1.
- GTP + H2O -> GMP + H+ + Diphosphate in the cytosol. Nucleoside triphosphate pyrophosphorylase (gtp) (EC 3.6.1.8), encoded by WP_092746737.1 or WP_092749896.1.
- ATP + H2O -> AMP + H+ + Diphosphate in the cytosol. Nucleoside triphosphate pyrophosphorylase (atp) (EC 3.6.1.8), encoded by WP_092749896.1.
- ADP + Reduced thioredoxin -> DADP + H2O + Oxidized thioredoxin in the cytosol. Ribonucleoside-diphosphate reductase (ADP) (EC 1.17.4.1), encoded by WP_092747525.1 or WP_092749993.1 or (WP_092747846.1 and WP_092747848.1).
- ATP + DAMP <-> ADP + DADP in the cytosol. Deoxyadenylate kinase (EC 2.7.4.3), encoded by WP_092746725.1 or WP_092747992.1.
- ATP + DADP <-> ADP + DATP in the cytosol. Nucleoside-diphosphate kinase (ATP:dADP) (EC 2.7.4.6), encoded by WP_092746332.1 or WP_092746725.1.
- DATP + H2O -> DAMP + H+ + Diphosphate in the cytosol. Nucleoside triphosphate pyrophosphorylase (datp) (EC 3.6.1.19), encoded by WP_092749896.1.
- DAMP + H2O -> Deoxyadenosine + Phosphate in the cytosol. 5'-nucleotidase (dAMP) (EC 3.1.3.89), encoded by WP_092746871.1 or WP_092749915.1.
- Deoxyadenosine + H+ + H2O -> Deoxyinosine + Ammonium in the cytosol. Deoxyadenosine deaminase (EC 3.5.4.4), encoded by WP_092746774.1.
- GDP + Reduced thioredoxin -> DGDP + H2O + Oxidized thioredoxin in the cytosol. Ribonucleoside-diphosphate reductase (GDP) (EC 1.17.4.1), encoded by WP_092747525.1 or WP_092749993.1 or (WP_092747846.1 and WP_092747848.1).
- ATP + DGMP <-> ADP + DGDP in the cytosol. Deoxyguanylate kinase (dGMP:ATP) (EC 2.7.4.8), encoded by WP_092748665.1.
- ATP + DGDP <-> ADP + DGTP in the cytosol. Nucleoside-diphosphate kinase (ATP:dGDP) (EC 2.7.4.6), encoded by WP_092746332.1 or WP_092746725.1.
- DGTP + H2O -> DGMP + H+ + Diphosphate in the cytosol. Nucleoside triphosphate pyrophosphorylase (dgtp) (EC 3.6.1.19), encoded by WP_092746737.1 or WP_092749896.1.
- DGMP + H2O -> Deoxyguanosine + Phosphate in the cytosol. 5'-nucleotidase (dGMP) (EC 3.1.3.89), encoded by WP_092746871.1 or WP_092749915.1.
- DGTP + H2O -> Deoxyguanosine + Inorganic triphosphate in the cytosol. Nucleoside triphosphate tripolyhydrolase (EC 3.1.5.1), encoded by WP_092746857.1.
- Reduced thioredoxin + UDP -> DUDP + H2O + Oxidized thioredoxin in the cytosol. Ribonucleoside-diphosphate reductase (UDP) (EC 1.17.4.1), encoded by WP_092747525.1 or WP_092749993.1 or (WP_092747846.1 and WP_092747848.1).

Genes: WP_092746611.1, WP_092746774.1, WP_092746725.1, WP_092747127.1, WP_092748365.1, WP_092748258.1, WP_092748346.1, WP_092749346.1, WP_092749283.1, WP_092749281.1, WP_092747992.1, WP_092747663.1, WP_092748665.1, WP_092746467.1, WP_092746468.1, WP_092746496.1, WP_092746514.1, WP_092746515.1, WP_092747148.1, WP_092747483.1, WP_092747996.1, WP_092746933.1, WP_092747754.1, WP_092749971.1, WP_092749969.1, WP_092747180.1, WP_092746332.1, WP_092748974.1, WP_092746871.1, WP_092746925.1, WP_092749915.1, WP_092746347.1, WP_092746737.1, WP_092749896.1, WP_092749506.1, WP_092746857.1, WP_092746287.1, WP_092747107.1, WP_092746616.1, WP_092746614.1, WP_092746617.1, WP_092749470.1, WP_092747525.1, WP_092749993.1, WP_092747846.1, WP_092747848.1, WP_092747551.1, WP_092749402.1, WP_092747145.1, WP_092749816.1, WP_092746615.1, WP_092747967.1, WP_092748429.1